Organism: Flagellimonas maritima. Proteins placed by automatic annotation (unreviewed entries).

Sub-pathway: CoA from (R)-pantothenate
Step 1 of 5: pantothenate kinase (EC 2.7.1.33). Genes: coaX (HME9304_01010, A0A2Z4LQ61)
  (R)-pantothenate + ATP = (R)-4'-phosphopantothenate + ADP + H(+) [RHEA:16373]
Step 3 of 5: phosphopantothenoylcysteine decarboxylase (EC 4.1.1.36); phosphopantothenate--cysteine ligase (CTP) (EC 6.3.2.5). Genes: coaBC (HME9304_03407, A0A2Z4LXW0)
  N-[(R)-4-phosphopantothenoyl]-L-cysteine + H(+) = (R)-4'-phosphopantetheine + CO2 [RHEA:16793]
  (R)-4'-phosphopantothenate + L-cysteine + CTP = N-[(R)-4-phosphopantothenoyl]-L-cysteine + CMP + diphosphate + H(+) [RHEA:19397]
Step 4 of 5: pantetheine-phosphate adenylyltransferase (EC 2.7.7.3). Genes: coaD (HME9304_02435, A0A2Z4LU42)
  (R)-4'-phosphopantetheine + ATP + H(+) = 3'-dephospho-CoA + diphosphate [RHEA:19801]
Step 5 of 5: dephospho-CoA kinase (EC 2.7.1.24). Genes: coaE (HME9304_03401, A0A2Z4LYD8)
  3'-dephospho-CoA + ATP = ADP + CoA + H(+) [RHEA:18245]

Pathway: coenzyme A biosynthesis (cofactor biosynthesis) in Flagellimonas maritima.
